Chorismate biosynthesis in Corynebacterium phocae

Class: Metabolic intermediate biosynthesis. Proteins placed by automatic annotation (unreviewed entries).

Sub-pathway: chorismate from D-erythrose 4-phosphate and phosphoenolpyruvate
Step 1 of 7: 3-deoxy-7-phosphoheptulonate synthase (EC 2.5.1.54). Genes: CPHO_04155 (A0A1L7D281)
  D-erythrose 4-phosphate + phosphoenolpyruvate + H2O = 7-phospho-2-dehydro-3-deoxy-D-arabino-heptonate + phosphate [RHEA:14717]
Step 2 of 7: 3-dehydroquinate synthase (EC 4.2.3.4). Genes: aroB (CPHO_05615, A0A1L7D300)
  7-phospho-2-dehydro-3-deoxy-D-arabino-heptonate = 3-dehydroquinate + phosphate [RHEA:21968]
Step 3 of 7: 3-dehydroquinate dehydratase (EC 4.2.1.10). Genes: aroQ (CPHO_05620, A0A1L7D2V3)
  3-dehydroquinate = 3-dehydroshikimate + H2O [RHEA:21096]
Step 5 of 7: shikimate kinase (EC 2.7.1.71). Genes: aroK (CPHO_05610, A0A1L7D2Q2)
  shikimate + ATP = 3-phosphoshikimate + ADP + H(+) [RHEA:13121]
Step 6 of 7: 3-phosphoshikimate 1-carboxyvinyltransferase (EC 2.5.1.19). Genes: aroA (CPHO_09505, A0A1L7D575)
  3-phosphoshikimate + phosphoenolpyruvate = 5-O-(1-carboxyvinyl)-3-phosphoshikimate + phosphate [RHEA:21256]
Step 7 of 7: chorismate synthase (EC 4.2.3.5). Genes: aroC (CPHO_05605, A0A1L7D2X7)
  5-O-(1-carboxyvinyl)-3-phosphoshikimate = chorismate + phosphate [RHEA:21020]
